# Protein homeostasis > ubiquitin-proteasome system > ubiquitin-fold protein deconjugation > ubiquitin deconjugation > UBP deubiquitinase activities > deubiquitinase (UBP23)

Organism: Utricularia gibba
Source: MapMan bin assignment (PLAZA 5.0)

Genes assigned to this bin (1):
- unitig_8.g3634

Identifier: 19.2.3.1.1.8
Parent bin: Protein homeostasis > ubiquitin-proteasome system > ubiquitin-fold protein deconjugation > ubiquitin deconjugation > UBP deubiquitinase activities
